Carbon fixation in photosynthetic organisms - Campylobacter sp. RM16704
KEGG pathway camr00710
Organism: Campylobacter sp. RM16704 (Prokaryotes > Bacteria > Campylobacterota > Campylobacter)
Genes are placed on KEGG's reference pathway by orthology. The organism may not use every step.
Class: Metabolism > Energy metabolism

## Reductive pentose phosphate cycle (Calvin cycle) (module M00165, partly present)
1) CO2 + D-Ribulose 1,5-bisphosphate => 3-Phospho-D-glycerate. Reaction R00024. No gene is listed for this step.
2) 3-Phospho-D-glycerate => 3-Phospho-D-glyceroyl phosphate. ATP + 3-Phospho-D-glycerate <=> ADP + 3-Phospho-D-glyceroyl phosphate (R01512, EC 2.7.2.3). Catalysed by phosphoglycerate kinase: pgk (CAQ16704_0432).
3) 3-Phospho-D-glyceroyl phosphate => D-Glyceraldehyde 3-phosphate. D-Glyceraldehyde 3-phosphate + Orthophosphate + NAD+ <=> 3-Phospho-D-glyceroyl phosphate + NADH + H+ (R01061, EC 1.2.1.12). Catalysed by glyceraldehyde 3-phosphate dehydrogenase (phosphorylating): gapA (CAQ16704_0433).
4) D-Glyceraldehyde 3-phosphate <=> Glycerone phosphate (R01015, EC 5.3.1.1). Catalysed by triosephosphate isomerase (TIM): tpiA (CAQ16704_0431).
5) D-Glyceraldehyde 3-phosphate + Glycerone phosphate => D-Fructose 1,6-bisphosphate. D-Fructose 1,6-bisphosphate <=> Glycerone phosphate + D-Glyceraldehyde 3-phosphate (R01068, EC 4.1.2.13). Catalysed by fructose-bisphosphate aldolase, class II: fbaA (CAQ16704_0901).
6) D-Fructose 1,6-bisphosphate => D-Fructose 6-phosphate. D-Fructose 1,6-bisphosphate + H2O <=> D-Fructose 6-phosphate + Orthophosphate (R00762, EC 3.1.3.11). Catalysed by fructose-1,6-bisphosphatase I: fbp (CAQ16704_0824).
7) D-Fructose 6-phosphate + D-Glyceraldehyde 3-phosphate <=> D-Erythrose 4-phosphate + D-Xylulose 5-phosphate (R01067, EC 2.2.1.1). Catalysed by transketolase: tkt (CAQ16704_0116).
8) D-Erythrose 4-phosphate + Glycerone phosphate => Sedoheptulose 1,7-bisphosphate. Sedoheptulose 1,7-bisphosphate <=> Glycerone phosphate + D-Erythrose 4-phosphate (R01829, EC 4.1.2.13). Catalysed by fructose-bisphosphate aldolase, class II: fbaA.
9) From the product of step 7: D-Erythrose 4-phosphate + D-Fructose 6-phosphate => Sedoheptulose 7-phosphate + D-Glyceraldehyde 3-phosphate. Sedoheptulose 7-phosphate + D-Glyceraldehyde 3-phosphate <=> D-Erythrose 4-phosphate + D-Fructose 6-phosphate (R08575, EC 2.2.1.2). Catalysed by transaldolase: tal (CAQ16704_1372).
10) From the product of step 8: Sedoheptulose 1,7-bisphosphate => Sedoheptulose 7-phosphate. Reaction R01845. No gene is listed for this step.
11) Sedoheptulose 7-phosphate + D-Glyceraldehyde 3-phosphate <=> D-Ribose 5-phosphate + D-Xylulose 5-phosphate (R01641, EC 2.2.1.1). Catalysed by transketolase: tkt.
12) D-Ribose 5-phosphate <=> D-Ribulose 5-phosphate (R01056, EC 5.3.1.6). Catalysed by ribose 5-phosphate isomerase B: rpiB (CAQ16704_1174).
13) From the product of step 11: D-Xylulose 5-phosphate => D-Ribulose 5-phosphate. D-Ribulose 5-phosphate <=> D-Xylulose 5-phosphate (R01529, EC 5.1.3.1). Catalysed by ribulose-phosphate 3-epimerase: rpe (CAQ16704_1015).
14) D-Ribulose 5-phosphate => D-Ribulose 1,5-bisphosphate. Reaction R01523. No gene is listed for this step.

## Further reactions
  Oxaloacetate => (S)-Malate. (S)-Malate + NAD+ <=> Oxaloacetate + NADH + H+ (R00342, EC 1.1.1.37). Catalysed by malate dehydrogenase: mdh (CAQ16704_0722).
  Oxaloacetate => Phosphoenolpyruvate. ATP + Oxaloacetate <=> ADP + Phosphoenolpyruvate + CO2 (R00341, EC 4.1.1.49). Catalysed by phosphoenolpyruvate carboxykinase (ATP): pckA (CAQ16704_1218).
  (S)-Malate <=> Pyruvate + CO2. (S)-Malate + NADP+ <=> Pyruvate + CO2 + NADPH + H+ (R00216, EC 1.1.1.40). Catalysed by malate dehydrogenase (oxaloacetate-decarboxylating)(NADP+): mez (CAQ16704_1304).
